Organism: Quercus lobata
Source: MapMan bin assignment (PLAZA 5.0)

Susceptibility factor (1):
LOC115974309

Resistance factor (1):
- QL08p053096

MapMan bin: External stimuli response > virus > virus infection
Identifier: 26.11.3
Parent bin: External stimuli response > virus
Child terms with annotated genes: External stimuli response > virus > virus infection > susceptibility factor (EXA1) (1); External stimuli response > virus > virus infection > resistance factor (BTR1) (1)
